Organism: Triticum aestivum
Source: MapMan bin assignment (PLAZA 5.0)

Polypeptide (12):
TraesCS3A03G0366900, TraesCS3B03G0442300, TraesCS3D03G0353800, TraesCS5A03G0611100, TraesCS5A03G0611200, TraesCS5B03G0628400, TraesCS5B03G0628500, TraesCS5D03G0574600, TraesCS5D03G0574700, TraesCS7A03G0988400, TraesCS7B03G0826000, TraesCS7D03G0946200

Receptor (6):
LOC123119112, TraesCS5A03G0030000, LOC123096232, LOC123110109, LOC123086736, LOC123091247

MapMan bin: Phytohormone action > signalling peptides > NCRP (non-cysteine-rich-peptide) category > CEP-peptide activity
Identifier: 11.10.1.3
Parent bin: Phytohormone action > signalling peptides > NCRP (non-cysteine-rich-peptide) category
Child terms with annotated genes: Phytohormone action > signalling peptides > NCRP (non-cysteine-rich-peptide) category > CEP-peptide activity > CEP-precursor polypeptide (12); Phytohormone action > signalling peptides > NCRP (non-cysteine-rich-peptide) category > CEP-peptide activity > CEP-peptide receptor (CEPR) (6)
